Ether lipid metabolism in Theileria parva strain Muguga
Subsystem of Path2Models BMID000000140504, a genome-scale metabolic model of Theileria parva strain Muguga. It holds 4 reactions and 2 genes.
The model assigns no subsystems; reactions are grouped by the KEGG pathway of their KEGG reaction, so a group may be only a fragment of its pathway. Arrows are two-way because the pipeline did not curate directions.

1. 1-Alkyl-2-acyl-sn-glycero-3-phosphate phosphohydrolase (MNXR35994_i), EC 3.1.3.4
   H2O + 2-Acyl-1-alkyl-sn-glycero-3-phosphate <=> 2 H(+) + phosphate + 1-alkyl-2-acyl-sn-glycerol  (intracellular)
   Genes: PAH2

2. CDPethanolamine:1-alkyl-2-acylglycerol ethanolaminephosphotransferase (MNXR47456_i), EC 2.7.8.1
   CDP-ethanolamine(1-) + 1-alkyl-2-acyl-sn-glycerol <=> CMP + 1-alkyl-2-acyl-sn-glycero-3-phosphoethanolamine  (intracellular)
   Genes: EPT1

3. R07384 (MNXR17268_i), EC 2.7.8.1
   H(+) + 1-(alk-1-enyl)-2-acyl-sn-glycero-3-phosphoethanolamine + CMP <=> 1-O-(alk-1-enyl)-2-O-acylglycerol + CDP-ethanolamine(1-)  (intracellular)
   Genes: EPT1

4. Plasmenylethanolamine ethanolamine phosphohydrolase (MNXR17265_i), EC 3.1.4.3
   H(+) + phosphoethanolamine + 1-O-(alk-1-enyl)-2-O-acylglycerol <=> 1-(alk-1-enyl)-2-acyl-sn-glycero-3-phosphoethanolamine + H2O  (intracellular)
   Genes: EPT1